EMBL GEMs Roseovarius nanhaiticus DSM 29590: Folate biosynthesis
Organism: Roseovarius nanhaiticus DSM 29590
3 reactions and 2 genes.
The model file names no subsystems; reactions are grouped by the subsystem or pathway that their identifiers have in BiGG, VMH, KEGG or MetaCyc, so a group may be only a fragment of its pathway.

1. Dihydroneopterin aldolase (DHNPA_1)
   Dihydroneopterin => Glycolaldehyde + 2 Amino 4 hydroxy 6 hydroxymethyl 7 8 dihydropteridine  (cytosol)

2. Dihydropteroate synthase (DHPS)
   4-Aminobenzoate + 2 Amino 4 hydroxy 6 hydroxymethyl 7 8 dihydropteridine => Dihydropteroate + H2O  (cytosol)
   Genes: WP_076533306.1

3. PABB, EC 2.6.1.85
   Chorismate + Ammonium => 4-amino-4-deoxychorismate + H2O  (cytosol)
   Genes: WP_076532344.1

Genes: WP_076533306.1, WP_076532344.1